Organism: Pararobbsia alpina. Proteins placed by automatic annotation (unreviewed entries).

Sub-pathway: AMP from IMP
Step 1 of 2: adenylosuccinate synthase (EC 6.3.4.4). Genes: purA (LMG28138_04512, A0A6S7BPY5)
  IMP + L-aspartate + GTP = N(6)-(1,2-dicarboxyethyl)-AMP + GDP + phosphate + 2 H(+) [RHEA:15753]
Step 2 of 2: adenylosuccinate lyase (EC 4.3.2.2). Genes: purB (LMG28138_00302, A0A6S7B235)
  (2S)-2-[5-amino-1-(5-phospho-beta-D-ribosyl)imidazole-4-carboxamido]succinate = 5-amino-1-(5-phospho-beta-D-ribosyl)imidazole-4-carboxamide + fumarate [RHEA:23920]
  N(6)-(1,2-dicarboxyethyl)-AMP = fumarate + AMP [RHEA:16853]

Pathway: AMP biosynthesis via de novo pathway (purine metabolism) in Pararobbsia alpina.
